Polyketide sugar unit biosynthesis - Actinomyces massiliensis
KEGG pathway amas00523
Organism: Actinomyces massiliensis (Prokaryotes > Bacteria > Actinomycetota > Actinomyces)
Derived from the reference map by orthology, which does not show that the pathway is active here.
Class: Metabolism > Metabolism of terpenoids and polyketides

dTDP-L-Rha biosynthesis, Glc-1P => dTDP-L-Rha (module M00793, complete in this genome):
1) D-Glucose 1-phosphate => dTDP-glucose. dTTP + D-Glucose 1-phosphate <=> Diphosphate + dTDP-glucose (R02328, EC 2.7.7.24). Catalysed by glucose-1-phosphate thymidylyltransferase: rfbA (QU670_11060).
2) dTDP-glucose => dTDP-4-oxo-6-deoxy-D-glucose. dTDP-glucose <=> dTDP-4-oxo-6-deoxy-D-glucose + H2O (R06513, EC 4.2.1.46). Catalysed by dTDP-glucose 4,6-dehydratase: rfbB (QU670_11105).
3) dTDP-4-oxo-6-deoxy-D-glucose <=> dTDP-4-dehydro-beta-L-rhamnose (R06514, EC 5.1.3.13). Catalysed by dTDP-4-dehydrorhamnose 3,5-epimerase/reductase: QU670_11085.
4) dTDP-4-dehydro-beta-L-rhamnose => dTDP-L-rhamnose. dTDP-L-rhamnose + NADP+ <=> dTDP-4-dehydro-beta-L-rhamnose + NADPH + H+ (R02777, EC 1.1.1.133). Catalysed by dTDP-4-dehydrorhamnose 3,5-epimerase/reductase: QU670_11085.

Modules complete in this genome:
- dTDP-L-Rha biosynthesis, Glc-1P => dTDP-L-Rha (M00793)
